Hexose metabolism in Actinoplanes lutulentus

Class: Carbohydrate metabolism. Proteins placed by automatic annotation (unreviewed entries).

Member: aldose 1-epimerase (EC 5.1.3.3). Genes: B0I29_101169 (A0A327ZK43)
  alpha-D-glucose = beta-D-glucose [RHEA:10264]
